Tetracycline biosynthesis in Cycloclasticus sp. (strain P1)
Subsystem of Path2Models BMID000000142644, a genome-scale metabolic model of Cycloclasticus sp. (strain P1). It holds 1 reaction and 4 genes.
The model assigns no subsystems; reactions are grouped by the KEGG pathway of their KEGG reaction, so a group may be only a fragment of its pathway. Arrows are two-way because the pipeline did not curate directions.

1. Acetyl-CoA:carbon-dioxide ligase (ADP-forming), EC 6.4.1.2
   H(+) + malonyl-CoA(5-) + ADP + phosphate ⇌ acetyl-CoA(4-) + ATP + bicarbonate  (intracellular)
   Genes: Q91_1026 or Q91_1084 or Q91_1853 or Q91_1854

Genes: Q91_1026, Q91_1084, Q91_1853, Q91_1854